Protein homeostasis > ubiquitin-proteasome system > membrane-associated protein degradation > ER-associated protein degradation (ERAD) > HRD1 E3 ubiquitin ligase complex > associated plant-specific component EBS7
Calamus simplicifolius, MapMan bin assignment (PLAZA 5.0)

Identifier: 19.2.4.2.1.5
Parent bin: Protein homeostasis > ubiquitin-proteasome system > membrane-associated protein degradation > ER-associated protein degradation (ERAD) > HRD1 E3 ubiquitin ligase complex

Genes assigned to this bin (2):
- CALSI_Maker00031319
- CALSI_Maker00034993
